UDP-α-D-glucuronate biosynthesis (from UDP-glucose)

Organism: Ostreococcus lucimarinus
Source: OlucimarinusCyc enzyme list, placed on PMN pathways by enzyme name (computationally predicted pathway/genome database)

Reactions in order:
1. UDP-α-D-glucose + H2O + 2 NAD+ => UDP-α-D-glucuronate + 2 NADH + 3 H+ (EC 1.1.1.22; UGD-RXN)
   enzyme: UDP-glucose 6-dehydrogenase, encoded by EUGENE.2100010140, GWEUK.18.16.1, OST_18_001_043, EUGENE.1800010074, EUGENE.1300010165

Genes (5): EUGENE.2100010140, GWEUK.18.16.1, OST_18_001_043, EUGENE.1800010074, EUGENE.1300010165

Identifier: PWY-7346
Synonyms: UDP-α-D-glucuronate biosynthesis; UDP-glucuronic acid biosynthesis (from UDP-glucose); UDP-GlcA biosynthesis
Pathway class: UDP-sugar Biosynthesis
Part of: UDP-α-D-xylose biosynthesis
Linked pathways: UDP-α-D-glucose -> UDP-α-D-glucose biosynthesis I
Evidence in the reference record: experimental

Summary (from the reference record of this pathway):
General Background UDP-α-D-glucuronate is a common compound found in all kingdoms of life. In some Gram-negative bacteria it is a precursor for synthesis of the O-antigen, a component of the outer membrane lipopolysaccharides (see superpathway of UDP-glucose-derived O-antigen building blocks biosynthesis), or of cell wall components such as colanic acid (see colanic acid building blocks biosynthesis). In some Gram-positive bacteria it is involved in the synthesis of the capsular polysaccharide [PMID 7929009]. In plants a large amount of the cell-wall biomass is derived from UDP-α-D-glucuronate through the complex interconversion of nucleotide sugars (for review see [PMID 15134748]). UDP-α-D-glucuronate is converted to a number of other sugars including UDP-α-D-galacturonate, UDP-α-D-xylose and UDP-β-L-arabinopyranose (see UDP-sugars interconversion), which form diverse plant cell wall hemicellulose polymers. In animals UDP-α-D-glucuronate is an intermediate in the synthesis of L-ascorbate by certain organsisms (see L-ascorbate biosynthesis IV and L-ascorbate biosynthesis V). The other anomeric form, β-D-glucuronate, is found in glycosaminoglycan side chains of proteoglycan core proteins and polymers, such as hyaluronan and chondroitin sulfate. It is also the substrate for liver glucuronosyltransferases that glucuronidate xenobiotics and some endogenous compounds in an important pathway for the metabolism of toxins and drugs. The resulting glucuronides are rapidly excreted through the biliary tract or kidneys (in [PMID 9737970]). About This Pathway The most common route for formation of UDP-α-D-glucuronate is by the hydroxylation of UDP-α-D-glucose, catalyzed by EC 1.1.1.22, UDP-glucose 6-dehydrogenase. A second route has been observed in plants, starting with the polyol myo-inositol (see UDP-α-D-glucuronate biosynthesis (from myo-inositol)).
